A KEGG organism pathway
Organism: Bemisia tabaci (sweet potato whitefly) (Eukaryotes > Animals > Insects > other Insecta)
Genes are placed on KEGG's reference pathway by orthology. The organism may not use every step.

Genes
Egfr (109031082): epidermal growth factor receptor isoform X1 [K04361; EC 2.7.10.1]
109030390: lysosome-associated membrane glycoprotein 1-like [K06528]
TSG101 (109041891): tumor susceptibility gene 101 protein [K12183]
shrb (109036575): charged multivesicular body protein 4b [K12194]
Vps4 (109044110): vacuolar protein sorting-associated protein 4A [K12196]
Chmp1 (109033023): charged multivesicular body protein 1b [K12197]
ALiX (109034259): programmed cell death 6-interacting protein [K12200]
dsb (109031731): scavenger receptor class B member 1 [K13885]
109032033: scavenger receptor class B member 1-like isoform X1 [K13885]
emp (109036957): scavenger receptor class B member 1 isoform X1 [K13885]
109039326: protein croquemort-like isoform X1 [K13885]
109042304: scavenger receptor class B member 1-like [K13885]
109042338: scavenger receptor class B member 1-like [K13885]
109031806: charged multivesicular body protein 7 [K15053]
Ist1 (109032263): vacuolar protein sorting-associated protein IST1 [K19476]

The pathway described above: Virion - Hepatitis viruses - Bemisia tabaci (sweet potato whitefly)
KEGG pathway btab03272
Class: Genetic Information Processing > Information processing in viruses
